A KEGG organism pathway
Organism: Chionomys nivalis (European snow vole) (Eukaryotes > Animals > Mammals > Rodents)
Projected from a reference pathway through KEGG orthologs, so not all of it need apply to this organism.
Only part of this genome's gene assignments is listed here.

## Interactions and regulation (reference wiring, genes placed by orthology)
- Key: -> activation, -| inhibition, => induced expression, =| repressed expression, --- binding, -+- dissociation, ..> indirect effect, -/- lost interaction, ... state change.
- Lama2/Lama1 --- Dag1
- Dag1 --- Dag1
- Sspn --- the complex of Sgcd + Sgcg/Sgcz + Sgce
- the complex of Sgcd + Sgcg/Sgcz + Sgce --- Dag1
- Dmd --- Dag1
- Cav3 --- Nos1
- Nos1 --- the complex of Snta1 + Dtna + Dmd
- Calcium cation -> Ryr2
- Ctnnb1 -> Tcf7/Tcf7l2/Lef1
- Jup -> Tcf7/Tcf7l2/Lef1
- Dsg2 -/- Dsg2
- Gja1 --- Gja1

## Genes
- Ctnnb1 (130873966): catenin beta 1 [K02105]
- Tcf7 (130877513): transcription factor 7 [K02620]
- Tcf7l2 (130879157): transcription factor 7-like 2 [K04491]
- Lef1 (130889496): lymphoid enhancer-binding factor 1 [K04492]
- Cacna1c (130876870): voltage-dependent calcium channel L type alpha-1C [K04850]
- Cacna1d (130875164): voltage-dependent calcium channel L type alpha-1D [K04851]
- Cacna1f (130868045): voltage-dependent calcium channel L type alpha-1F [K04853]
- Cacna1s (130874212): voltage-dependent calcium channel L type alpha-1S [K04857]
- Cacna2d1 (130866710): voltage-dependent calcium channel alpha-2/delta-1 [K04858]
- Cacna2d2 (130872504): voltage-dependent calcium channel alpha-2/delta-2 [K04859]
- Cacna2d3 (130874681): voltage-dependent calcium channel alpha-2/delta-3 [K04860]
- Cacng1 (130878341): voltage-dependent calcium channel gamma-1 [K04866]
- Cacng3 (130880024): voltage-dependent calcium channel gamma-3 [K04868]
- Cacng4 (130877649): voltage-dependent calcium channel gamma-4 [K04869]
- Cacng5 (130877713): voltage-dependent calcium channel gamma-5 [K04870]
- Cacng6 (130869810): voltage-dependent calcium channel gamma-6 [K04871]
- Cacng7 (130865367): voltage-dependent calcium channel gamma-7 [K04872]
- Ryr2 (130885951): ryanodine receptor 2 [K04962]
- Lama2 (130864859): laminin, alpha 1/2 [K05637]
- Lama1 (130867016): laminin, alpha 1/2 [K05637]
- Ctnna3 (130861831): catenin alpha [K05691]
- Ctnna2 (130872743): catenin alpha [K05691]
- Ctnna1 (130886500): catenin alpha [K05691]
- Actb (130871006): actin beta/gamma 1 [K05692]
- 130875114: actin beta/gamma 1 [K05692]
- Actg1 (130877195): actin beta/gamma 1 [K05692]
- Itgb1 (130863484): integrin beta 1 [K05719]
- Slc8a2 (130865379): solute carrier family 8 (sodium/calcium exchanger) [K05849]
- Slc8a1 (130869784): solute carrier family 8 (sodium/calcium exchanger) [K05849]
- Slc8a3 (130882555): solute carrier family 8 (sodium/calcium exchanger) [K05849]
- Atp2a2 (130870717): P-type Ca2+ transporter type 2A [K05853; EC 7.2.2.10]
- Atp2a3 (130877297): P-type Ca2+ transporter type 2A [K05853; EC 7.2.2.10]
- Atp2a1 (130879162): P-type Ca2+ transporter type 2A [K05853; EC 7.2.2.10]
- Dag1 (130872928): dystroglycan 1 [K06265]
- Itga2b (130877859): integrin alpha 2B [K06476]
- Itga1 (130887197): integrin alpha 1 [K06480]
- Itga2 (130887443): integrin alpha 2 [K06481]
- Itga3 (130877950): integrin alpha 3 [K06482]
- Itga4 (130864706): integrin alpha 4 [K06483]
- Itga5 (130889072): integrin alpha 5 [K06484]
- Itga6 (130864510): integrin alpha 6 [K06485]
- Itgav (130864431): integrin alpha V [K06487]
- Itgb3 (130878489): integrin beta 3 [K06493]
- Itgb4 (130876962): integrin beta 4 [K06525]
- Itga7 (130866251): integrin alpha 7 [K06583]
- Itga8 (130885730): integrin alpha 8 [K06584]
- Itga9 (130872807): integrin alpha 9 [K06585]
- Itga10 (130889580): integrin alpha 10 [K06586]
- Itga11 (130872513): integrin alpha 11 [K06587]
- Itgb5 (130871796): integrin beta 5 [K06588]
- Itgb6 (130864581): integrin beta 6 [K06589]
- Itgb7 (130888638): integrin beta 7 [K06590]
- Itgb8 (130882629): integrin beta 8 [K06591]
- Gja1 (130870225): gap junction alpha-1 protein [K07372]
- Dsg2 (130886697): desmoglein 2 [K07597]
- Des (130866800): desmin [K07610]
- Jup (130878304): junction plakoglobin [K10056]
- Dmd (130868014): dystrophin [K10366]
- Dsp (130885968): desmoplakin [K10381]
- Sgcd (130877339): delta-sarcoglycan [K12563]
- Sgcg (130885166): gamma-sarcoglycan [K12564]
- Emd (130867739): emerin [K12569]
- Lmna (130889753): lamin A/C [K12641]
- Pkp2 (130871129): plakophilin 2 [K12642]
- Cav3 (130880958): caveolin 3 [K12959]
- Nos1 (130871059): nitric-oxide synthase, brain [K13240; EC 1.14.13.39]
- Actn3 (130880034): actinin alpha 2/3 [K21073]
- Actn2 (130885881): actinin alpha 2/3 [K21073]
- Sspn (130884767): sarcospan [K22194]
- Snta1 (130881857): alpha-syntrophin [K24063]
- Dtna (130886640): dystrobrevin alpha [K26998]
- Sgce (130879440): epsilon-sarcoglycan [K27061]
- Sgcz (130862872): zeta-sarcoglycan [K27062]

This pathway is Arrhythmogenic right ventricular cardiomyopathy - Chionomys nivalis (European snow vole).
KEGG pathway cnl05412
Class: Human Diseases > Cardiovascular disease
